Polypeptide chain elongation in Virgisporangium aurantiacum

Class: Protein biosynthesis. Proteins placed by automatic annotation (unreviewed entries).

Other members. Genes: efp (Vau01_056810, A0A8J4E0W1)
